Tetrahydrofolate biosynthesis in Corynebacterium comes

Class: Cofactor biosynthesis. Proteins placed by automatic annotation (unreviewed entries).

Sub-pathway: 2-amino-4-hydroxy-6-hydroxymethyl-7,8-dihydropteridine diphosphate from 7,8-dihydroneopterin triphosphate
Step 3 of 4: dihydroneopterin aldolase (EC 4.1.2.25); 7,8-dihydroneopterin oxygenase (EC 1.13.11.81). Genes: folB (CETAM_11625, A0A6B8W0L8)
  7,8-dihydroneopterin = 6-hydroxymethyl-7,8-dihydropterin + glycolaldehyde [RHEA:10540]
  7,8-dihydroneopterin + O2 = 7,8-dihydroxanthopterin + glycolaldehyde + formate + H(+) [RHEA:45332]
Step 4 of 4: 2-amino-4-hydroxy-6-hydroxymethyldihydropteridine diphosphokinase (EC 2.7.6.3). Genes: folK (CETAM_11620, A0A6B8W3Q4)
  6-hydroxymethyl-7,8-dihydropterin + ATP = (7,8-dihydropterin-6-yl)methyl diphosphate + AMP + H(+) [RHEA:11412]

Sub-pathway: 7,8-dihydrofolate from 2-amino-4-hydroxy-6-hydroxymethyl-7,8-dihydropteridine diphosphate and 4-aminobenzoate
Step 1 of 2: dihydropteroate synthase (EC 2.5.1.15). Genes: folP2 (CETAM_11630, A0A6B8WFW7)
  (7,8-dihydropterin-6-yl)methyl diphosphate + 4-aminobenzoate = 7,8-dihydropteroate + diphosphate [RHEA:19949]

Not placed at a step:
Other members. Genes: folA (CETAM_03645, A0A6B8VIS1)
